L-homocysteine biosynthesis in Arenimonas fontis

Class: Amino-acid biosynthesis. Proteins placed by automatic annotation (unreviewed entries).

Sub-pathway: L-homocysteine from S-adenosyl-L-homocysteine
Step 1 of 1: adenosylhomocysteinase (EC 3.13.2.1). Genes: ahcY (F0415_04965, A0A5B2ZCI3)
  S-adenosyl-L-homocysteine + H2O = L-homocysteine + adenosine [RHEA:21708]
